Cyanoamino acid metabolism - Liquorilactobacillus nagelii
KEGG pathway lng00460
Organism: Liquorilactobacillus nagelii (Prokaryotes > Bacteria > Bacilli > Liquorilactobacillus)
Derived from the reference map by orthology, which does not show that the pathway is active here.
Class: Metabolism > Metabolism of other amino acids

Reactions
  L-Asparagine => L-Aspartate. L-Asparagine + H2O <=> L-Aspartate + Ammonia (R00485, EC 3.5.1.1). Catalysed by L-asparaginase: BSQ50_08760.
  Glycine <=> L-Serine. 5,10-Methylenetetrahydrofolate + Glycine + H2O <=> Tetrahydrofolate + L-Serine (R00945, EC 2.1.2.1). Catalysed by glycine hydroxymethyltransferase: glyA (BSQ50_03465).
